# Aminoacylase 1 Deficiency

Organism: Mus musculus
Source: Rat Genome Database disease ontology annotations
Evidence codes: ISO sequence orthology

Genes annotated directly (2):
- Acy1 (aminoacylase 1): ISO from CTD; ISO from OMIM
- Zfp335 (zinc finger protein 335): ISO from ClinVar

Identifier: DOID:9003016
Synonyms: ACY1D; ACY1-RELATED CONDITION; Deficiency of the aminoacylase-1 enzyme; INBORN AMINOACYLASE DEFICIENCY
Parent terms: is a amino acid metabolic disorder
